Carbon fixation pathways in prokaryotes - Parasphingopyxis sp. CP4
KEGG pathway parp00720
Organism: Parasphingopyxis sp. CP4 (Prokaryotes > Bacteria > Alphaproteobacteria > Parasphingopyxis)
Derived from the reference map by orthology, which does not show that the pathway is active here.
Class: Metabolism > Energy metabolism

Carbon fixation is an important pathway for autotrophs living in various environments. Plants and cyanobacteria fix CO2 as organic compounds using solar energy mainly by the reductive pentose phosphate cycle (also called Calvin cycle, Calvin-Benson cycle, or Calvin-Benson-Bassham cycle). There are, at least, five additional carbon fixation pathways known to exist in autotrophic bacteria and archaea, which differ in reducing compounds, energy source, and oxygen sensitivity of enzymes. (i) The reductive citric acid cycle (Arnon-Buchanan cycle) is found in microaerophiles and anaerobes, such as green sulfur bacteria. In one complete turn of this cycle, four molecules of CO2 are fixed by the enzymes that are sensitive to oxygen, resulting in the production of one molecule of oxaloacetate, which is itself an intermediate of the cycle. (ii) The reductive acetyl-CoA pathway (Wood-Ljungdahl pathway) is found in strictly anaerobic bacteria and archaea (Proteobacteria, Planctomycetes, Spirochaetes, and Euryarchaeota), some of which are methane-forming. A bifunctional enzyme, carbon monoxide dehydrogenase/acetyl-CoA synthase, catalyzes the reactions from CO2 to CO and from CO2 to a methyl group, and then to generate acetyl-CoA. (iii) The 3-hydroxypropionate bicycle is found in some green non-sulphur bacteria of the family Chloroflexaceae. In one complete turn of this bicycle, three molecules of bicarbonate are converted into one molecule of pyruvate. In addition, this bicycle provides the secondary benefit of useful intermediates for biosynthesis: acetyl-CoA, glyoxylate, and succinyl-CoA. (iv) The hydroxypropionate-hydroxybutyrate cycle is found in aerobic Crenarchaeota, Acidianus, Metallosphaera, and Sulfolobales. Some of the intermediates and the carboxylation reactions are the same as in the 3-hydroxypropionate bicycle. One complete turn of this cycle generates two molecules of acetyl-CoA, one of which is reutilized in the the cycle and the other is removed for cell material biosynthesis. (v) The dicarboxylate-hydroxybutyrate cycle was named after its intermediates: succinate (a kind of dicarboxylate) and hydroxybutyrate. This cycle has been found only in Ignicoccus hospitals, a strictly anaerobic hyperthermophilic archaea. Recent genome study suggests that this cycle may exist in Desulfurococcales (to which Ignicoccus belongs) and Thermoproteales (a taxon close to the origin of archaea). The first half of the cycle, from acetyl-CoA to succinate-CoA, corresponds to the reductive citric acid cycle and the latter half of the cycle, from succinate-CoA to two molecules of acetyl-CoA, corresponds to the hydroxypropionate-hydroxybutyrate cycle.

[Reductive citrate cycle (Arnon-Buchanan cycle) (module M00173, partly present)]
1. Acetyl-CoA => Pyruvate. 2 Reduced ferredoxin + Acetyl-CoA + CO2 + 2 H+ <=> 2 Oxidized ferredoxin + Pyruvate + CoA (R01196, EC 1.2.7.11). Catalysed by 2-oxoglutarate/2-oxoacid ferredoxin oxidoreductase subunit alpha: HFP51_03655; 2-oxoglutarate/2-oxoacid ferredoxin oxidoreductase subunit beta: HFP51_03660.
2. Pyruvate => Phosphoenolpyruvate. ATP + Pyruvate + Orthophosphate <=> AMP + Phosphoenolpyruvate + Diphosphate (R00206, EC 2.7.9.1). Catalysed by pyruvate, orthophosphate dikinase: HFP51_06140.
3. Phosphoenolpyruvate => Oxaloacetate. Orthophosphate + Oxaloacetate <=> H2O + Phosphoenolpyruvate + CO2 (R00345, EC 4.1.1.31). Catalysed by phosphoenolpyruvate carboxylase: ppc (HFP51_00460).
4. Oxaloacetate => (S)-Malate. (S)-Malate + NAD+ <=> Oxaloacetate + NADH + H+ (R00342, EC 1.1.1.37). Catalysed by malate dehydrogenase: mdh (HFP51_08380).
5. (S)-Malate <=> Fumarate. (S)-Malate <=> Fumarate + H2O (R01082, EC 4.2.1.2). Catalysed by fumarate hydratase, class II: fumC (HFP51_12005).
6. Fumarate <=> Succinate. Quinone + Succinate <=> Hydroquinone + Fumarate (R02164, EC 1.3.5.1). Catalysed by succinate dehydrogenase flavoprotein subunit: HFP51_08435; succinate dehydrogenase iron-sulfur subunit: HFP51_08400; succinate dehydrogenase cytochrome b subunit: sdhC (HFP51_08445); succinate dehydrogenase membrane anchor subunit: sdhD (HFP51_08440).
7. Succinate => Succinyl-CoA. ATP + Succinate + CoA <=> ADP + Orthophosphate + Succinyl-CoA (R00405, EC 6.2.1.5). Catalysed by succinyl-CoA synthetase alpha subunit: sucD (HFP51_08375); succinyl-CoA synthetase beta subunit: sucC (HFP51_11880).
8. Succinyl-CoA => 2-Oxoglutarate. 2 Reduced ferredoxin + Succinyl-CoA + CO2 + 2 H+ <=> 2 Oxidized ferredoxin + 2-Oxoglutarate + CoA (R01197, EC 1.2.7.11, 1.2.7.3). Catalysed by 2-oxoglutarate/2-oxoacid ferredoxin oxidoreductase subunit alpha: HFP51_03655; 2-oxoglutarate/2-oxoacid ferredoxin oxidoreductase subunit beta: HFP51_03660.
9. 2-Oxoglutarate => Isocitrate. Isocitrate + NADP+ <=> 2-Oxoglutarate + CO2 + NADPH + H+ (R00267, EC 1.1.1.42). Catalysed by isocitrate dehydrogenase: HFP51_04290.
10. Isocitrate => cis-Aconitate. Isocitrate <=> cis-Aconitate + H2O (R01900, EC 4.2.1.3). Catalysed by aconitate hydratase A / 2-methylisocitrate dehydratase: acnA (HFP51_12740).
11. cis-Aconitate => Citrate. Citrate <=> cis-Aconitate + H2O (R01325, EC 4.2.1.3). Catalysed by aconitate hydratase A / 2-methylisocitrate dehydratase: acnA.
12. Citrate => (3S)-Citryl-CoA. Reaction R01322. No gene is listed for this step.
13. (3S)-Citryl-CoA => Oxaloacetate + Acetyl-CoA. Reaction R00354. No gene is listed for this step.

[Further reactions]
Acetyl-CoA => Malonyl-CoA. ATP + Acetyl-CoA + HCO3- <=> ADP + Orthophosphate + Malonyl-CoA (R00742, EC 6.4.1.2). Catalysed by acetyl-CoA carboxylase, biotin carboxylase subunit: accC (HFP51_07085); acetyl-CoA carboxylase carboxyl transferase subunit alpha: HFP51_02500; acetyl-CoA carboxylase carboxyl transferase subunit beta: HFP51_03780; acetyl-CoA carboxylase biotin carboxyl carrier protein: accB (HFP51_07080).
(S)-Methylmalonyl-CoA => (R)-Methylmalonyl-CoA. (R)-Methylmalonyl-CoA <=> (S)-Methylmalonyl-CoA (R02765, EC 5.1.99.1). Catalysed by methylmalonyl-CoA/ethylmalonyl-CoA epimerase: mce (HFP51_06435).
(R)-Methylmalonyl-CoA <=> Succinyl-CoA (R00833, EC 5.4.99.2). Catalysed by methylmalonyl-CoA mutase: scpA (HFP51_06425).
Acetoacetyl-CoA => Acetyl-CoA. 2 Acetyl-CoA <=> CoA + Acetoacetyl-CoA (R00238, EC 2.3.1.9). Catalysed by acetyl-CoA C-acetyltransferase: HFP51_06610, HFP51_07390, HFP51_07465, HFP51_13505, HFP51_13835.
10-Formyltetrahydrofolate => 5,10-Methenyltetrahydrofolate. 5,10-Methenyltetrahydrofolate + H2O <=> 10-Formyltetrahydrofolate + H+ (R01655, EC 3.5.4.9). Catalysed by methylenetetrahydrofolate dehydrogenase (NADP+) / methenyltetrahydrofolate cyclohydrolase: folD (HFP51_10635).
5,10-Methenyltetrahydrofolate => 5,10-Methylenetetrahydrofolate. 5,10-Methylenetetrahydrofolate + NADP+ <=> 5,10-Methenyltetrahydrofolate + NADPH (R01220, EC 1.5.1.5). Catalysed by methylenetetrahydrofolate dehydrogenase (NADP+) / methenyltetrahydrofolate cyclohydrolase: folD.
5,10-Methylenetetrahydrofolate => 5-Methyltetrahydrofolate. 5-Methyltetrahydrofolate + NAD+ <=> 5,10-Methylenetetrahydrofolate + NADH + H+ (R07168, EC 1.5.1.54). Catalysed by methylenetetrahydrofolate reductase (NADH): metF (HFP51_08275).
Acetate => Acetyl-CoA. ATP + Acetate + CoA <=> AMP + Diphosphate + Acetyl-CoA (R00235, EC 6.2.1.1). Catalysed by acetyl-CoA synthetase: acs (HFP51_07535).

[Compounds on the reference map, across all species]
CO2; Pyruvate; Acetyl-CoA; 2-Oxoglutarate; Acetate; Oxaloacetate; Succinate; Glyoxylate; Formate; Phosphoenolpyruvate; Malonyl-CoA; Succinyl-CoA; Propanoyl-CoA; Tetrahydrofolate; Fumarate; 5,10-Methylenetetrahydrofolate; (S)-Malate; Citrate; 3-Oxopropanoate; Acetyl phosphate; Succinate semialdehyde; 10-Formyltetrahydrofolate; CO; HCO3-; Isocitrate; Acetoacetyl-CoA; cis-Aconitate; 5-Methyltetrahydrofolate; 5,10-Methenyltetrahydrofolate; (3S)-Citryl-CoA; (S)-Methylmalonyl-CoA; Crotonoyl-CoA; Propenoyl-CoA; 4-Hydroxybutanoic acid; (3S)-Citramalyl-CoA; 3-Hydroxypropanoate; (S)-3-Hydroxybutanoyl-CoA; (R)-Methylmalonyl-CoA; L-Malyl-CoA; 3-Hydroxypropionyl-CoA; L-erythro-3-Methylmalyl-CoA; 2-Methylfumaryl-CoA; 4-Hydroxybutyryl-CoA; 3-Methylfumaryl-CoA

[Related pathways]
Carbon fixation by Calvin cycle
